# Pyruvate metabolism - Bythopirellula goksoeyrii
KEGG pathway bgok00620
Organism: Bythopirellula goksoeyrii (Prokaryotes > Bacteria > Planctomycetota > Bythopirellula)
The steps and any description are KEGG's general ones. This genome's genes are matched to them by orthology.
Class: Metabolism > Carbohydrate metabolism

Pyruvate oxidation, pyruvate => acetyl-CoA (module M00307, complete in this genome):
Step 1: Pyruvate + Thiamin diphosphate => 2-(alpha-Hydroxyethyl)thiamine diphosphate. Pyruvate + Thiamin diphosphate <=> 2-(alpha-Hydroxyethyl)thiamine diphosphate + CO2 (R00014, EC 1.2.4.1). Catalysed by pyruvate dehydrogenase E1 component: aceE (Pr1d_51480).
Step 2: 2-(alpha-Hydroxyethyl)thiamine diphosphate + Enzyme N6-(lipoyl)lysine <=> [Dihydrolipoyllysine-residue acetyltransferase] S-acetyldihydrolipoyllysine + Thiamin diphosphate (R03270, EC 1.2.4.1). Catalysed by pyruvate dehydrogenase E1 component: aceE.
Step 3: [Dihydrolipoyllysine-residue acetyltransferase] S-acetyldihydrolipoyllysine <=> Acetyl-CoA + Enzyme N6-(dihydrolipoyl)lysine. Acetyl-CoA + Enzyme N6-(dihydrolipoyl)lysine <=> CoA + [Dihydrolipoyllysine-residue acetyltransferase] S-acetyldihydrolipoyllysine (R02569, EC 2.3.1.12). Catalysed by pyruvate dehydrogenase E2 component (dihydrolipoyllysine-residue acetyltransferase): pdhC (Pr1d_51470).
- Alternative to steps 1-3: Pyruvate => Acetyl-CoA. Pyruvate + CoA + NAD+ <=> Acetyl-CoA + CO2 + NADH + H+ (R00209, EC 1.2.1.104). Catalysed by pyruvate dehydrogenase E1 component: aceE; dihydrolipoyl dehydrogenase: lpdA (Pr1d_51490); pyruvate dehydrogenase E2 component (dihydrolipoyllysine-residue acetyltransferase): pdhC. Alternatively: 2 Reduced ferredoxin + Acetyl-CoA + CO2 + 2 H+ <=> 2 Oxidized ferredoxin + Pyruvate + CoA (R01196, EC 1.2.7.1, 1.2.7.11). Catalysed by 2-oxoglutarate/2-oxoacid ferredoxin oxidoreductase subunit alpha: korA (Pr1d_53080); 2-oxoglutarate/2-oxoacid ferredoxin oxidoreductase subunit beta: korB (Pr1d_53090); pyruvate-ferredoxin/flavodoxin oxidoreductase: nifJ_1 (Pr1d_00900), nifJ_2 (Pr1d_10540). Alternatively: Pyruvate + CoA + Oxidized flavodoxin <=> Acetyl-CoA + CO2 + Reduced flavodoxin (R10866, EC 1.2.8.1). Catalysed by pyruvate-ferredoxin/flavodoxin oxidoreductase: nifJ_1, nifJ_2.
Step 4: Enzyme N6-(dihydrolipoyl)lysine <=> Enzyme N6-(lipoyl)lysine. Enzyme N6-(dihydrolipoyl)lysine + NAD+ <=> Enzyme N6-(lipoyl)lysine + NADH + H+ (R07618, EC 1.8.1.4). Catalysed by dihydrolipoyl dehydrogenase: lpdA.

Phosphate acetyltransferase-acetate kinase pathway, acetyl-CoA => acetate (module M00579, complete in this genome):
Step 1: Acetyl-CoA <=> Acetyl phosphate. Acetyl-CoA + Orthophosphate <=> CoA + Acetyl phosphate (R00230, EC 2.3.1.8). Catalysed by phosphate acetyltransferase: pta_1 (Pr1d_20960), pta_2 (Pr1d_27950).
Step 2: Acetyl phosphate <=> Acetate. ATP + Acetate <=> ADP + Acetyl phosphate (R00315, EC 2.7.2.1). Catalysed by acetate kinase: ackA (Pr1d_27940).

Further reactions:
- Pyruvate <=> Phosphoenolpyruvate. ATP + Pyruvate + Orthophosphate <=> AMP + Phosphoenolpyruvate + Diphosphate (R00206, EC 2.7.9.1). Catalysed by pyruvate, orthophosphate dikinase: ppdK (Pr1d_16460).
- Oxaloacetate <=> (S)-Malate. (S)-Malate + NAD+ <=> Oxaloacetate + NADH + H+ (R00342, EC 1.1.1.37). Catalysed by malate dehydrogenase: mdh (Pr1d_03260).
- Phosphoenolpyruvate => Pyruvate. ATP + Pyruvate <=> ADP + Phosphoenolpyruvate (R00200, EC 2.7.1.40). Catalysed by pyruvate kinase: pyk_1 (Pr1d_01400), pyk_2 (Pr1d_40370).
- Acetyl phosphate => Acetate. Acetyl phosphate + H2O <=> Acetate + Orthophosphate (R00317, EC 3.6.1.7). Catalysed by acylphosphatase: yccX (Pr1d_23640).
- Acetate <=> Acetyl adenylate. ATP + Acetate <=> Diphosphate + Acetyl adenylate (R00316, EC 6.2.1.1). Catalysed by acetyl-CoA synthetase: acsA (Pr1d_15050).
- Acetyl adenylate <=> Acetyl-CoA. Acetyl adenylate + CoA <=> AMP + Acetyl-CoA (R00236, EC 6.2.1.1). Catalysed by acetyl-CoA synthetase: acsA.
- Acetyl-CoA => Acetoacetyl-CoA. 2 Acetyl-CoA <=> CoA + Acetoacetyl-CoA (R00238, EC 2.3.1.9). Catalysed by acetyl-CoA C-acetyltransferase: bktB (Pr1d_10800).
- (S)-Malate <=> Pyruvate. (S)-Malate + NAD+ <=> Pyruvate + CO2 + NADH + H+ (R00214, EC 1.1.1.38). Catalysed by malate dehydrogenase (oxaloacetate-decarboxylating): maeA (Pr1d_45390).
- Pyruvate => Oxaloacetate. ATP + Pyruvate + HCO3- <=> ADP + Orthophosphate + Oxaloacetate (R00344, EC 6.4.1.1). Catalysed by pyruvate carboxylase: cfiB (Pr1d_52790).
- Acetyl-CoA => Malonyl-CoA. ATP + Acetyl-CoA + HCO3- <=> ADP + Orthophosphate + Malonyl-CoA (R00742, EC 6.4.1.2). Catalysed by acetyl-CoA carboxylase, biotin carboxylase subunit: accC (Pr1d_39260); acetyl-CoA carboxylase carboxyl transferase subunit alpha: accA (Pr1d_03750); acetyl-CoA carboxylase carboxyl transferase subunit beta: accD (Pr1d_05150); acetyl-CoA carboxylase biotin carboxyl carrier protein: accB (Pr1d_39270).
- Acetyl-CoA => alpha-Isopropylmalate. alpha-Isopropylmalate + CoA <=> Acetyl-CoA + 3-Methyl-2-oxobutanoic acid + H2O (R01213, EC 2.3.3.13). Catalysed by 2-isopropylmalate synthase: leuA_2 (Pr1d_16870), leuA_1 (Pr1d_15020).
- (R)-Lactate <=> Pyruvate. (R)-Lactate + NAD+ <=> Pyruvate + NADH + H+ (R00704, EC 1.1.1.28). Catalysed by D-lactate dehydrogenase: ldhA (Pr1d_36450).
- Phosphoenolpyruvate => Pyruvate. Nucleoside triphosphate + Pyruvate <=> NDP + Phosphoenolpyruvate (R02320, EC 2.7.1.40). Catalysed by pyruvate kinase: pyk_1, pyk_2.
- Oxaloacetate <=> Phosphoenolpyruvate. GTP + Oxaloacetate <=> GDP + Phosphoenolpyruvate + CO2 (R00431, EC 4.1.1.32). Catalysed by phosphoenolpyruvate carboxykinase (GTP): pckG_1 (Pr1d_10670), pckG_2 (Pr1d_12240).
- Oxaloacetate <=> Phosphoenolpyruvate. ITP + Oxaloacetate <=> IDP + Phosphoenolpyruvate + CO2 (R00726, EC 4.1.1.32). Catalysed by phosphoenolpyruvate carboxykinase (GTP): pckG_1, pckG_2.
- Oxaloacetate => Pyruvate. Oxaloacetate + 2 Sodium cation <=> Pyruvate + CO2 + 2 Sodium cation (R12212, EC 7.2.4.2). Catalysed by carboxybiotin decarboxylase: gcdB (Pr1d_10570).
- (S)-Malate <=> Fumarate. (S)-Malate <=> Fumarate + H2O (R01082, EC 4.2.1.2). Catalysed by fumarate hydratase, class II: fumC (Pr1d_05090).
- Ethanol <=> Acetaldehyde. Ethanol + NADP+ <=> Acetaldehyde + NADPH + H+ (R00746, EC 1.1.1.2). Catalysed by alcohol/geraniol dehydrogenase (NADP+): ahr (Pr1d_14620).
- Acetaldehyde <=> Acetate. Acetaldehyde + NAD+ + H2O <=> Acetate + NADH + H+ (R00710, EC 1.2.1.3). Catalysed by aldehyde dehydrogenase (NAD+): betB (Pr1d_26660), aldA (Pr1d_07180).
- Ethanol <=> Acetaldehyde. Ethanol + NAD+ <=> Acetaldehyde + NADH + H+ (R00754, EC 1.1.1.1). Catalysed by alcohol dehydrogenase: Pr1d_16480; alcohol dehydrogenase, propanol-preferring: adhT (Pr1d_29140).
- (R)-S-Lactoylglutathione => (R)-Lactate. (R)-S-Lactoylglutathione + H2O <=> Glutathione + (R)-Lactate (R01736, EC 3.1.2.6). Catalysed by hydroxyacylglutathione hydrolase: blh_1 (Pr1d_10980), Pr1d_23040.
- Methylglyoxal <=> (S)-Lactaldehyde. (S)-Lactaldehyde + NADP+ <=> Methylglyoxal + NADPH + H+ (R02260, EC 1.1.1.283). Catalysed by methylglyoxal/glyoxal reductase: yvgN (Pr1d_53520).
- (R)-S-Lactoylglutathione <=> Methylglyoxal. (R)-S-Lactoylglutathione <=> Glutathione + Methylglyoxal (R02530, EC 4.4.1.5). Catalysed by lactoylglutathione lyase: Pr1d_49000.

Modules complete in this genome:
- Phosphate acetyltransferase-acetate kinase pathway, acetyl-CoA => acetate (M00579)
- Pyruvate oxidation, pyruvate => acetyl-CoA (M00307)
